Organism: Brucella microti CCM 4915. Proteins placed by automatic annotation (unreviewed entries).

Sub-pathway: L-serine from 3-phospho-D-glycerate
Step 1 of 3: phosphoglycerate dehydrogenase (EC 1.1.1.95); 2-oxoglutarate reductase (EC 1.1.1.399). Genes: serA-1 (BMI_I1706, C7LDS2), serA-2 (BMI_II450, C7LHU5)
  (2R)-3-phosphoglycerate + NAD(+) = 3-phosphooxypyruvate + NADH + H(+) [RHEA:12641]
  (R)-2-hydroxyglutarate + NAD(+) = 2-oxoglutarate + NADH + H(+) [RHEA:49612]
Step 2 of 3: phosphoserine transaminase (EC 2.6.1.52). Genes: serC (BMI_I1707, C7LDS3)
  O-phospho-L-serine + 2-oxoglutarate = 3-phosphooxypyruvate + L-glutamate [RHEA:14329]
  4-(phosphooxy)-L-threonine + 2-oxoglutarate = (R)-3-hydroxy-2-oxo-4-phosphooxybutanoate + L-glutamate [RHEA:16573]
Step 3 of 3: phosphoserine phosphatase (EC 3.1.3.3). Genes: serB (BMI_I1402, C7LCY4)
  O-phospho-L-serine + H2O = L-serine + phosphate [RHEA:21208]
  O-phospho-D-serine + H2O = D-serine + phosphate [RHEA:24873]

Pathway: L-serine biosynthesis (amino-acid biosynthesis) in Brucella microti CCM 4915.
